Phosphatidylethanolamine biosynthesis in Mucilaginibacter auburnensis

Class: Phospholipid metabolism. Proteins placed by automatic annotation (unreviewed entries).

Sub-pathway: phosphatidylethanolamine from CDP-diacylglycerol
Step 2 of 2: phosphatidylserine decarboxylase (EC 4.1.1.65). Genes: psd (CLV57_0439, A0A2H9VRK0)
  a 1,2-diacyl-sn-glycero-3-phospho-L-serine + H(+) = a 1,2-diacyl-sn-glycero-3-phosphoethanolamine + CO2 [RHEA:20828]
